Phytohormone action
Zoysia japonica ssp. nagirizaki, MapMan bin assignment (PLAZA 5.0)

Identifier: 11
Child terms with annotated genes: Phytohormone action > abscisic acid (46); Phytohormone action > signalling peptides (173); Phytohormone action > auxin (115); Phytohormone action > brassinosteroid (31); Phytohormone action > cytokinin (54); Phytohormone action > ethylene (44); Phytohormone action > gibberellin (31); Phytohormone action > jasmonic acid (24); Phytohormone action > salicylic acid (5); Phytohormone action > strigolactone (20)

Phytohormone action > abscisic acid (46):
Zjn_sc00002.1.g04860.1.am.mk Zjn_sc00047.1.g02540.1.am.mk Zjn_sc00036.1.g03680.1.sm.mkhc Zjn_sc00013.1.g08010.1.am.mk Zjn_sc00009.1.g07880.1.sm.mk Zjn_sc02708.1.g00010.1.am.mk Zjn_sc00039.1.g02380.1.sm.mkhc Zjn_sc00105.1.g00930.1.am.mk Zjn_sc00021.1.g00410.1.sm.mk Zjn_sc00092.1.g00940.1.sm.mkhc Zjn_sc00013.1.g06690.1.sm.mkhc Zjn_sc00064.1.g00130.1.sm.mk Zjn_sc00035.1.g01030.1.am.mk Zjn_sc00065.1.g01090.1.am.mk Zjn_sc00022.1.g04060.1.sm.mkhc Zjn_sc00069.1.g02830.1.sm.mkhc Zjn_sc07409.1.g00010.1.am.mk Zjn_sc00086.1.g00750.1.sm.mkhc Zjn_sc00014.1.g08140.1.am.mk Zjn_sc00015.1.g03450.1.am.mk Zjn_sc00086.1.g00760.1.sm.mkhc Zjn_sc00003.1.g05170.1.sm.mkhc Zjn_sc00138.1.g00270.1.sm.mkhc Zjn_sc00069.1.g03270.1.sm.mk Zjn_sc00058.1.g01370.1.sm.mkhc
Zjn_sc00004.1.g09120.1.am.mkhc Zjn_sc00057.1.g01310.1.sm.mkhc Zjn_sc00016.1.g02200.1.sm.mkhc Zjn_sc00088.1.g01080.1.sm.mk Zjn_sc00005.1.g07040.1.sm.mkhc Zjn_sc00047.1.g01570.1.sm.mkhc Zjn_sc00043.1.g00080.1.sm.mkhc Zjn_sc00001.1.g09250.1.sm.mk Zjn_sc00012.1.g07000.1.am.mk Zjn_sc00025.1.g04820.1.am.mk Zjn_sc00014.1.g06920.1.sm.mkhc Zjn_sc00018.1.g03610.1.sm.mkhc Zjn_sc00086.1.g00280.1.sm.mkhc Zjn_sc00030.1.g03370.1.sm.mkhc Zjn_sc00012.1.g00250.1.sm.mkhc Zjn_sc00027.1.g03340.1.am.mkhc Zjn_sc00045.1.g00350.1.am.mk Zjn_sc00019.1.g03260.1.am.mk Zjn_sc00023.1.g02190.1.sm.mkhc Zjn_sc00039.1.g01140.1.am.mkhc Zjn_sc00007.1.g07650.1.sm.mkhc

Phytohormone action > signalling peptides (173):
Zjn_sc00049.1.g00930.1.sm.mk, Zjn_sc00008.1.g07910.1.am.mk, Zjn_sc00029.1.g01720.1.sm.mk, Zjn_sc00038.1.g01690.1.am.mk, Zjn_sc00058.1.g01000.1.am.mk, Zjn_sc00028.1.g02520.1.sm.mk, Zjn_sc00010.1.g00620.1.am.mk, Zjn_sc00036.1.g01890.1.am.mk, Zjn_sc00046.1.g00270.1.sm.mkhc, Zjn_sc00012.1.g09900.1.am.mk, Zjn_sc00026.1.g01770.1.am.mk, Zjn_sc01181.1.g00010.1.am.mk, Zjn_sc00043.1.g01900.1.am.mkhc, Zjn_sc00120.1.g00690.1.am.mk, Zjn_sc00012.1.g04980.1.sm.mk, Zjn_sc00027.1.g02760.1.am.mk, Zjn_sc00003.1.g00770.1.am.mk, Zjn_sc00003.1.g05120.1.am.mk, Zjn_sc00011.1.g02310.1.am.mk, Zjn_sc00018.1.g00520.1.am.mk, Zjn_sc00106.1.g01160.1.sm.mk, Zjn_sc00005.1.g09150.1.sm.mk, Zjn_sc00023.1.g04460.1.sm.mk, Zjn_sc00022.1.g00670.1.am.mk, Zjn_sc00010.1.g00640.1.sm.mk,
Zjn_sc00147.1.g00220.1.sm.mk, Zjn_sc00013.1.g00100.1.am.mk, Zjn_sc00113.1.g01030.1.sm.mk, Zjn_sc00011.1.g05490.1.sm.mk, Zjn_sc00016.1.g02390.1.am.mk, Zjn_sc00021.1.g00060.1.am.mk, Zjn_sc00004.1.g12390.1.am.mk, Zjn_sc00011.1.g07410.1.sm.mk, Zjn_sc00044.1.g04440.1.am.mk, Zjn_sc00073.1.g00890.1.am.mk, Zjn_sc00025.1.g00780.1.am.mk, Zjn_sc00005.1.g09310.1.sm.mkhc, Zjn_sc00018.1.g00500.1.sm.mk, Zjn_sc00006.1.g01310.1.am.mk, Zjn_sc00027.1.g04660.1.sm.mk, Zjn_sc00125.1.g00210.1.am.mk, Zjn_sc00027.1.g04730.1.am.mk, Zjn_sc00027.1.g03870.1.am.mk, Zjn_sc00045.1.g02130.1.sm.mk, Zjn_sc00114.1.g00400.1.am.mkhc, Zjn_sc00012.1.g10710.1.sm.mk, Zjn_sc00107.1.g00420.1.sm.mk, Zjn_sc00056.1.g04450.1.sm.mk, Zjn_sc00064.1.g01250.1.am.mk, Zjn_sc00106.1.g00500.1.am.mk,
Zjn_sc00001.1.g01230.1.sm.mk, Zjn_sc00020.1.g04210.1.sm.mkhc, Zjn_sc00002.1.g06500.1.am.mk, Zjn_sc00268.1.g00010.1.sm.mk, Zjn_sc00097.1.g01650.1.am.mk, Zjn_sc00013.1.g04960.1.am.mk, Zjn_sc00022.1.g02820.1.sm.mkhc, Zjn_sc00023.1.g04220.1.sm.mk, Zjn_sc00148.1.g00180.1.am.mk, Zjn_sc00131.1.g00700.1.am.mk, Zjn_sc00106.1.g00520.1.sm.mk, Zjn_sc00068.1.g01660.1.sm.mk, Zjn_sc00006.1.g01150.1.sm.mk, Zjn_sc00009.1.g11620.1.sm.mk, Zjn_sc00018.1.g02300.1.am.mk, Zjn_sc00096.1.g00190.1.am.mk, Zjn_sc00028.1.g03510.1.am.mk, Zjn_sc00009.1.g06980.1.am.mk, Zjn_sc00004.1.g05330.1.am.mk, Zjn_sc00027.1.g04770.1.sm.mk, Zjn_sc00119.1.g00580.1.sm.mk, Zjn_sc00051.1.g02810.1.sm.mk, Zjn_sc00016.1.g01250.1.am.mk, Zjn_sc00005.1.g00760.1.am.mk, Zjn_sc00028.1.g01600.1.am.mk,
Zjn_sc00135.1.g00410.1.sm.mk, Zjn_sc00007.1.g06490.1.sm.mkhc, Zjn_sc00056.1.g01240.1.am.mk, Zjn_sc00009.1.g01640.1.am.mk, Zjn_sc00019.1.g01040.1.am.mk, Zjn_sc00044.1.g00660.1.am.mk, Zjn_sc00024.1.g01970.1.sm.mk, Zjn_sc00002.1.g10860.1.am.mk, Zjn_sc00029.1.g06260.1.am.mk, Zjn_sc00039.1.g00930.1.am.mk, Zjn_sc06406.1.g00010.1.sm.mk, Zjn_sc00003.1.g11590.1.am.mk, Zjn_sc00067.1.g03330.1.sm.mk, Zjn_sc00106.1.g01170.1.am.mk, Zjn_sc00027.1.g04780.1.sm.mk, Zjn_sc00012.1.g03310.1.am.mk, Zjn_sc00078.1.g02150.1.sm.mk, Zjn_sc00096.1.g02350.1.am.mk, Zjn_sc00039.1.g00020.1.am.mk, Zjn_sc00004.1.g03640.1.am.mk, Zjn_sc00088.1.g00380.1.am.mk, Zjn_sc00046.1.g00770.1.am.mk, Zjn_sc01521.1.g00010.1.sm.mk, Zjn_sc00008.1.g07930.1.am.mk, Zjn_sc00049.1.g00780.1.am.mk,
Zjn_sc00004.1.g11210.1.am.mk, Zjn_sc00052.1.g00990.1.sm.mk, Zjn_sc00204.1.g00030.1.sm.mkhc, Zjn_sc00397.1.g00010.1.am.mkhc, Zjn_sc00040.1.g00030.1.am.mk, Zjn_sc00072.1.g00110.1.sm.mk, Zjn_sc00045.1.g02020.1.am.mk, Zjn_sc00055.1.g00450.1.sm.mk, Zjn_sc00043.1.g05150.1.sm.mk, Zjn_sc00075.1.g00780.1.cf.mkhc, Zjn_sc00003.1.g08680.1.am.mk, Zjn_sc05177.1.g00010.1.am.mkhc, Zjn_sc00043.1.g03560.1.am.mk, Zjn_sc00037.1.g04500.1.am.mk, Zjn_sc00016.1.g05750.1.am.mk, Zjn_sc00014.1.g04990.1.sm.mk, Zjn_sc00034.1.g02030.1.am.mk, Zjn_sc00003.1.g01320.1.sm.mk, Zjn_sc00027.1.g04740.1.sm.mk, Zjn_sc00153.1.g00480.1.am.mk, Zjn_sc00093.1.g01010.1.am.mk, Zjn_sc00043.1.g02120.1.am.mkhc, Zjn_sc01887.1.g00010.1.am.mk, Zjn_sc00019.1.g01050.1.sm.mk, Zjn_sc00069.1.g00850.1.am.mk,
Zjn_sc00128.1.g01100.1.am.mk, Zjn_sc00056.1.g03220.1.sm.mk, Zjn_sc00013.1.g02980.1.am.mk, Zjn_sc00018.1.g00510.1.sm.mk, Zjn_sc00009.1.g00270.1.am.mk, Zjn_sc00039.1.g00310.1.sm.mk, Zjn_sc00061.1.g01000.1.am.mk, Zjn_sc00031.1.g01140.1.sm.mk, Zjn_sc00008.1.g04790.1.am.mk, Zjn_sc00027.1.g05440.1.sm.mk, Zjn_sc00053.1.g01160.1.am.mk, Zjn_sc00014.1.g00020.1.am.mk, Zjn_sc00014.1.g07610.1.sm.mk, Zjn_sc00016.1.g06220.1.sm.mk, Zjn_sc00039.1.g03310.1.am.mk, Zjn_sc00163.1.g00110.1.sm.mk, Zjn_sc00015.1.g04290.1.sm.mk, Zjn_sc00153.1.g00490.1.sm.mk, Zjn_sc00013.1.g00770.1.am.mk, Zjn_sc00003.1.g03510.1.sm.mk, Zjn_sc00038.1.g03150.1.am.mk, Zjn_sc00002.1.g09530.1.sm.mk, Zjn_sc00009.1.g12060.1.am.mk, Zjn_sc00004.1.g11620.1.am.mk, Zjn_sc00112.1.g00870.1.sm.mk,
Zjn_sc00002.1.g01650.1.am.mk, Zjn_sc00027.1.g04650.1.am.mk, Zjn_sc00002.1.g04930.1.sm.mk, Zjn_sc00003.1.g07560.1.am.mk, Zjn_sc00107.1.g01250.1.am.mk, Zjn_sc00008.1.g09780.1.am.mk, Zjn_sc00054.1.g01410.1.sm.mk, Zjn_sc00476.1.g00020.1.am.mk, Zjn_sc00194.1.g00230.1.am.mkhc, Zjn_sc00002.1.g13750.1.am.mk, Zjn_sc00086.1.g00910.1.sm.mk, Zjn_sc00027.1.g04540.1.am.mk, Zjn_sc00007.1.g04210.1.am.mk, Zjn_sc00040.1.g03780.1.am.mk, Zjn_sc00012.1.g02550.1.sm.mk, Zjn_sc00011.1.g04890.1.am.mk, Zjn_sc00078.1.g01210.1.sm.mk, Zjn_sc00026.1.g00010.1.sm.mk, Zjn_sc00097.1.g01030.1.am.mk, Zjn_sc00068.1.g01980.1.am.mk, Zjn_sc00004.1.g10300.1.sm.mk, Zjn_sc00120.1.g00700.1.am.mk, Zjn_sc00063.1.g02320.1.am.mk

Phytohormone action > auxin (115):
- Zjn_sc00026.1.g02580.1.am.mk
- Zjn_sc00043.1.g02780.1.sm.mk
- Zjn_sc00011.1.g05300.1.am.mk
- Zjn_sc00001.1.g10840.1.sm.mkhc
- Zjn_sc00011.1.g07820.1.sm.mkhc
- Zjn_sc00031.1.g02420.1.am.mk
- Zjn_sc00034.1.g03070.1.am.mk
- Zjn_sc00009.1.g08480.1.am.mkhc
- Zjn_sc00009.1.g10880.1.am.mk
- Zjn_sc00009.1.g02630.1.am.mk
- Zjn_sc00008.1.g09270.1.sm.mkhc
- Zjn_sc00122.1.g00770.1.am.mk
- Zjn_sc00088.1.g01960.1.am.mk
- Zjn_sc00011.1.g02450.1.am.mkhc
- Zjn_sc00045.1.g00150.1.am.mk
- Zjn_sc00030.1.g02350.1.sm.mkhc
- Zjn_sc00040.1.g00880.1.am.mk
- Zjn_sc00031.1.g04570.1.sm.mk
- Zjn_sc00044.1.g00700.1.sm.mkhc
- Zjn_sc00024.1.g01840.1.am.mk
- Zjn_sc00066.1.g00810.1.am.mkhc
- Zjn_sc00003.1.g10080.1.sm.mkhc
- Zjn_sc00135.1.g00850.1.am.mk
- Zjn_sc00088.1.g01980.1.sm.mkhc
- Zjn_sc00165.1.g00050.1.sm.mkhc
- Zjn_sc00009.1.g09740.1.sm.mk
- Zjn_sc00024.1.g01880.1.sm.mk
- Zjn_sc00067.1.g00450.1.sm.mk
- Zjn_sc00088.1.g01310.1.sm.mkhc
- Zjn_sc00012.1.g08330.1.am.mk
- Zjn_sc00041.1.g02070.1.sm.mkhc
- Zjn_sc00019.1.g03130.1.am.mk
- Zjn_sc00044.1.g00740.1.es.mkhc
- Zjn_sc00066.1.g01480.1.sm.mkhc
- Zjn_sc00027.1.g05660.1.am.mk
- Zjn_sc00046.1.g01450.1.sm.mkhc
- Zjn_sc00014.1.g03780.1.sm.mkhc
- Zjn_sc00135.1.g00830.1.am.mk
- Zjn_sc00036.1.g01020.1.sm.mkhc
- Zjn_sc00029.1.g01930.1.sm.mkhc
- Zjn_sc00017.1.g00950.1.sm.mk
- Zjn_sc00163.1.g00190.1.am.mk
- Zjn_sc00002.1.g13710.1.am.mk
- Zjn_sc00016.1.g02970.1.am.mk
- Zjn_sc00012.1.g00910.1.am.mk
- Zjn_sc00015.1.g08260.1.sm.mk
- Zjn_sc00016.1.g01780.1.sm.mkhc
- Zjn_sc00036.1.g00830.1.am.mk
- Zjn_sc00071.1.g00390.1.sm.mk
- Zjn_sc00005.1.g03740.1.am.mk
- Zjn_sc00007.1.g00820.1.am.mkhc
- Zjn_sc01102.1.g00010.1.am.mk
- Zjn_sc00012.1.g01850.1.sm.mkhc
- Zjn_sc00018.1.g01080.1.am.mk
- Zjn_sc00031.1.g02550.1.sm.mk
- Zjn_sc00003.1.g13690.1.am.mk
- Zjn_sc00029.1.g05030.1.am.mk
- Zjn_sc00043.1.g04390.1.am.mk
- Zjn_sc00038.1.g00940.1.am.mk
- Zjn_sc00026.1.g00400.1.am.mkhc
- Zjn_sc00007.1.g05040.1.sm.mkhc
- Zjn_sc07595.1.g00010.1.sm.mk
- Zjn_sc00049.1.g04700.1.am.mk
- Zjn_sc00050.1.g02670.1.am.mkhc
- Zjn_sc00105.1.g01790.1.am.mk
- Zjn_sc00001.1.g04920.1.sm.mkhc
- Zjn_sc00089.1.g00760.1.am.mk
- Zjn_sc00074.1.g00230.1.sm.mkhc
- Zjn_sc00147.1.g00070.1.sm.mkhc
- Zjn_sc00006.1.g00760.1.sm.mkhc
- Zjn_sc00019.1.g02550.1.sm.mkhc
- Zjn_sc00008.1.g06260.1.am.mkhc
- Zjn_sc00029.1.g04130.1.sm.mk
- Zjn_sc00004.1.g12790.1.sm.mk
- Zjn_sc00028.1.g00850.1.am.mk
- Zjn_sc00143.1.g00420.1.am.mk
- Zjn_sc00037.1.g01920.1.am.mk
- Zjn_sc00026.1.g00760.1.sm.mk
- Zjn_sc00080.1.g01470.1.am.mk
- Zjn_sc00001.1.g12560.1.am.mk
- Zjn_sc00014.1.g07330.1.am.mk
- Zjn_sc00068.1.g00140.1.am.mk
- Zjn_sc00105.1.g01780.1.am.mk
- Zjn_sc00013.1.g07180.1.am.mk
- Zjn_sc00125.1.g00140.1.sm.mkhc
- Zjn_sc00040.1.g02670.1.am.mk
- Zjn_sc00018.1.g01720.1.sm.mk
- Zjn_sc00051.1.g01000.1.am.mkhc
- Zjn_sc00028.1.g03110.1.sm.mk
- Zjn_sc00050.1.g01310.1.am.mk
- Zjn_sc00008.1.g03420.1.am.mk
- Zjn_sc00022.1.g01530.1.sm.mkhc
- Zjn_sc00027.1.g04090.1.sm.mkhc
- Zjn_sc00065.1.g01920.1.am.mkhc
- Zjn_sc00069.1.g02440.1.sm.mkhc
- Zjn_sc00009.1.g09310.1.sm.mk
- Zjn_sc00007.1.g01680.1.am.mk
- Zjn_sc00027.1.g01970.1.sm.mkhc
- Zjn_sc00013.1.g03980.1.sm.mkhc
- Zjn_sc00036.1.g01030.1.am.mk
- Zjn_sc00005.1.g08990.1.am.mkhc
- Zjn_sc00007.1.g05050.1.sm.mkhc
- Zjn_sc00005.1.g04410.1.sm.mkhc
- Zjn_sc08836.1.g00010.1.am.mk
- Zjn_sc00105.1.g01140.1.sm.mk
- Zjn_sc00008.1.g08620.1.am.mk
- Zjn_sc00107.1.g00840.1.sm.mkhc
- Zjn_sc00087.1.g01430.1.sm.mkhc
- Zjn_sc00011.1.g07020.1.sm.mkhc
- Zjn_sc07604.1.g00010.1.sm.mk
- Zjn_sc00024.1.g02230.1.am.mkhc
- Zjn_sc00009.1.g09320.1.sm.mk
- Zjn_sc00002.1.g12270.1.sm.mkhc
- Zjn_sc00019.1.g02530.1.sm.mkhc
- Zjn_sc00011.1.g06110.1.sm.mkhc

Phytohormone action > brassinosteroid (31):
- Zjn_sc00001.1.g05780.1.sm.mk
- Zjn_sc00002.1.g15470.1.sm.mkhc
- Zjn_sc00005.1.g04660.1.am.mk
- Zjn_sc00008.1.g06130.1.sm.mkhc
- Zjn_sc00008.1.g07470.1.sm.mkhc
- Zjn_sc00008.1.g09950.1.am.mk
- Zjn_sc00009.1.g06490.1.sm.mk
- Zjn_sc00011.1.g05850.1.am.mk
- Zjn_sc00011.1.g05940.1.am.mk
- Zjn_sc00016.1.g04450.1.sm.mkhc
- Zjn_sc00018.1.g00080.1.sm.mkhc
- Zjn_sc00018.1.g03470.1.sm.mk
- Zjn_sc00019.1.g01440.1.sm.mkhc
- Zjn_sc00019.1.g03340.1.am.mkhc
- Zjn_sc00026.1.g01060.1.am.mkhc
- Zjn_sc00026.1.g01570.1.sm.mkhc
- Zjn_sc00029.1.g04290.1.am.mk
- Zjn_sc00035.1.g00950.1.am.mk
- Zjn_sc00036.1.g02210.1.am.mk
- Zjn_sc00043.1.g03540.1.sm.mkhc
- Zjn_sc00043.1.g04070.1.sm.mk
- Zjn_sc00045.1.g00030.1.am.mk
- Zjn_sc00045.1.g01050.1.am.mk
- Zjn_sc00046.1.g00470.1.am.mkhc
- Zjn_sc00047.1.g02120.1.am.mk
- Zjn_sc00053.1.g01070.1.sm.mkhc
- Zjn_sc00067.1.g00600.1.sm.mkhc
- Zjn_sc00069.1.g02300.1.sm.mkhc
- Zjn_sc00085.1.g00820.1.am.mk
- Zjn_sc00086.1.g01450.1.sm.mkhc
- Zjn_sc00088.1.g01050.1.sm.mkhc

Phytohormone action > cytokinin (54):
- Zjn_sc00004.1.g04630.1.am.mkhc
- Zjn_sc00004.1.g04850.1.am.mk
- Zjn_sc00004.1.g06980.1.am.mk
- Zjn_sc00005.1.g03100.1.am.mk
- Zjn_sc00005.1.g03820.1.am.mk
- Zjn_sc00007.1.g05380.1.sm.mkhc
- Zjn_sc00007.1.g11860.1.sm.mk
- Zjn_sc00009.1.g01300.1.sm.mkhc
- Zjn_sc00009.1.g10250.1.sm.mkhc
- Zjn_sc00011.1.g00440.1.am.mk
- Zjn_sc00011.1.g06940.1.am.mk
- Zjn_sc00011.1.g07710.1.am.mk
- Zjn_sc00012.1.g00390.1.sm.mkhc
- Zjn_sc00012.1.g02870.1.sm.mkhc
- Zjn_sc00013.1.g01010.1.sm.mk
- Zjn_sc00013.1.g02370.1.sm.mkhc
- Zjn_sc00013.1.g07980.1.am.mk
- Zjn_sc00014.1.g00930.1.sm.mk
- Zjn_sc00014.1.g08080.1.am.mk
- Zjn_sc00014.1.g10500.1.sm.mkhc
- Zjn_sc00015.1.g02900.1.am.mk
- Zjn_sc00017.1.g03190.1.sm.mkhc
- Zjn_sc00017.1.g05610.1.am.mk
- Zjn_sc00017.1.g06700.1.sm.mk
- Zjn_sc00017.1.g07010.1.sm.mk
- Zjn_sc00020.1.g00850.1.sm.mkhc
- Zjn_sc00020.1.g05040.1.sm.mk
- Zjn_sc00022.1.g01920.1.sm.mkhc
- Zjn_sc00024.1.g02650.1.sm.mk
- Zjn_sc00027.1.g00230.1.am.mk
- Zjn_sc00027.1.g02560.1.sm.mk
- Zjn_sc00029.1.g03830.1.am.mkhc
- Zjn_sc00029.1.g05510.1.sm.mkhc
- Zjn_sc00034.1.g02730.1.sm.mkhc
- Zjn_sc00036.1.g03440.1.am.mkhc
- Zjn_sc00037.1.g01480.1.sm.mkhc
- Zjn_sc00040.1.g01480.1.sm.mkhc
- Zjn_sc00041.1.g01200.1.am.mkhc
- Zjn_sc00041.1.g02500.1.am.mk
- Zjn_sc00041.1.g02550.1.am.mk
- Zjn_sc00045.1.g00410.1.am.mk
- Zjn_sc00045.1.g02530.1.sm.mkhc
- Zjn_sc00049.1.g02050.1.sm.mk
- Zjn_sc00049.1.g02060.1.am.mk
- Zjn_sc00056.1.g02500.1.am.mk
- Zjn_sc00058.1.g01990.1.am.mk
- Zjn_sc00069.1.g02990.1.am.mk
- Zjn_sc00086.1.g02660.1.am.mkhc
- Zjn_sc00090.1.g00140.1.am.mk
- Zjn_sc00106.1.g01680.1.am.mk
- Zjn_sc00114.1.g00600.1.sm.mk
- Zjn_sc00120.1.g00120.1.am.mk
- Zjn_sc00182.1.g00230.1.am.mkhc
- Zjn_sc11730.1.g00010.1.am.mk

Phytohormone action > ethylene (44):
Zjn_sc00116.1.g00260.1.cf.mkhc Zjn_sc00039.1.g01520.1.am.mkhc Zjn_sc00021.1.g02000.1.sm.mkhc Zjn_sc00013.1.g07300.1.sm.mkhc Zjn_sc00013.1.g01260.1.sm.mkhc Zjn_sc00141.1.g00690.1.sm.mk Zjn_sc00020.1.g04590.1.am.mkhc Zjn_sc00166.1.g00310.1.am.mkhc Zjn_sc00012.1.g04350.1.am.mk Zjn_sc00008.1.g09380.1.sm.mkhc Zjn_sc00015.1.g05350.1.sm.mk Zjn_sc00080.1.g00250.1.sm.mkhc Zjn_sc00034.1.g00920.1.am.mk Zjn_sc00014.1.g01180.1.sm.mkhc Zjn_sc00007.1.g00600.1.am.mkhc Zjn_sc00003.1.g01950.1.sm.mk Zjn_sc00025.1.g01960.1.am.mk Zjn_sc00031.1.g03710.1.am.mk Zjn_sc00003.1.g03610.1.am.mk Zjn_sc00047.1.g03150.1.sm.mk Zjn_sc00051.1.g01190.1.sm.mkhc Zjn_sc00001.1.g00520.1.sm.mk Zjn_sc00008.1.g05780.1.sm.mk Zjn_sc00004.1.g07890.1.am.mk Zjn_sc00011.1.g01540.1.sm.mkhc
Zjn_sc00024.1.g02950.1.am.mk Zjn_sc00028.1.g00250.1.am.mk Zjn_sc00140.1.g00230.1.am.mk Zjn_sc00020.1.g00370.1.sm.mk Zjn_sc00045.1.g01260.1.am.mk Zjn_sc00096.1.g02320.1.sm.mkhc Zjn_sc00014.1.g02710.1.am.mk Zjn_sc00066.1.g03340.1.sm.mkhc Zjn_sc00005.1.g03460.1.sm.mkhc Zjn_sc00120.1.g00280.1.am.mk Zjn_sc00067.1.g01610.1.am.mkhc Zjn_sc00006.1.g02500.1.am.mk Zjn_sc00086.1.g01640.1.am.mk Zjn_sc00012.1.g10410.1.sm.mk Zjn_sc00013.1.g03030.1.am.mk Zjn_sc00011.1.g07250.1.sm.mkhc Zjn_sc00120.1.g00290.1.am.mk Zjn_sc00009.1.g04060.1.am.mk Zjn_sc00006.1.g01680.1.sm.mk

Phytohormone action > gibberellin (31):
- Zjn_sc00037.1.g03200.1.sm.mk
- Zjn_sc00009.1.g04390.1.am.mk
- Zjn_sc00013.1.g10470.1.sm.mk
- Zjn_sc00003.1.g09420.1.sm.mk
- Zjn_sc00016.1.g02300.1.sm.mkhc
- Zjn_sc00100.1.g00910.1.am.mkhc
- Zjn_sc00078.1.g03200.1.am.mk
- Zjn_sc00012.1.g09130.1.am.mk
- Zjn_sc00015.1.g08030.1.am.mk
- Zjn_sc00016.1.g03290.1.am.mk
- Zjn_sc00028.1.g03730.1.sm.mk
- Zjn_sc00027.1.g01880.1.am.mk
- Zjn_sc00012.1.g04580.1.sm.mk
- Zjn_sc00040.1.g00210.1.sm.mkhc
- Zjn_sc00030.1.g03190.1.am.mk
- Zjn_sc00084.1.g00030.1.sm.mk
- Zjn_sc00011.1.g06020.1.am.mk
- Zjn_sc00027.1.g06560.1.sm.mkhc
- Zjn_sc00025.1.g02210.1.am.mk
- Zjn_sc00009.1.g11450.1.sm.mkhc
- Zjn_sc00002.1.g01040.1.cf-es.mkhc
- Zjn_sc00028.1.g03720.1.am.mkhc
- Zjn_sc00067.1.g01360.1.am.mk
- Zjn_sc00002.1.g11650.1.am.mk
- Zjn_sc00013.1.g01680.1.am.mk
- Zjn_sc00034.1.g05000.1.am.mk
- Zjn_sc00014.1.g01600.1.am.mk
- Zjn_sc00014.1.g10450.1.sm.mk
- Zjn_sc00036.1.g00820.1.am.mk
- Zjn_sc00130.1.g00290.1.am.mk
- Zjn_sc00001.1.g00750.1.am.mk

Phytohormone action > jasmonic acid (24):
- Zjn_sc00001.1.g03760.1.sm.mkhc
- Zjn_sc00002.1.g07010.1.sm.mkhc
- Zjn_sc00002.1.g09670.1.am.mk
- Zjn_sc00002.1.g09680.1.am.mk
- Zjn_sc00004.1.g07030.1.sm.mkhc
- Zjn_sc00010.1.g01190.1.sm.mkhc
- Zjn_sc00012.1.g00570.1.sm.mkhc
- Zjn_sc00013.1.g05420.1.am.mk
- Zjn_sc00014.1.g05600.1.sm.mk
- Zjn_sc00015.1.g05400.1.sm.mkhc
- Zjn_sc00032.1.g00010.1.am.mkhc
- Zjn_sc00040.1.g05580.1.am.mkhc
- Zjn_sc00043.1.g04170.1.am.mk
- Zjn_sc00044.1.g01710.1.sm.mkhc
- Zjn_sc00045.1.g00590.1.sm.mk
- Zjn_sc00045.1.g01630.1.am.mk
- Zjn_sc00046.1.g01300.1.am.mkhc
- Zjn_sc00056.1.g04660.1.sm.mkhc
- Zjn_sc00061.1.g00350.1.am.mk
- Zjn_sc00083.1.g00730.1.sm.mkhc
- Zjn_sc00085.1.g00780.1.am.mk
- Zjn_sc00100.1.g00030.1.am.mkhc
- Zjn_sc00103.1.g01180.1.sm.mkhc
- Zjn_sc01758.1.g00010.1.am.mkhc

Phytohormone action > salicylic acid (5):
- Zjn_sc00004.1.g08100.1.sm.mkhc
- Zjn_sc00018.1.g05620.1.am.mkhc
- Zjn_sc00023.1.g01090.1.sm.mkhc
- Zjn_sc00039.1.g05120.1.sm.mkhc
- Zjn_sc00065.1.g00070.1.am.mkhc

Phytohormone action > strigolactone (20):
- Zjn_sc00002.1.g11120.1.sm.mkhc
- Zjn_sc00003.1.g08880.1.sm.mkhc
- Zjn_sc00004.1.g06590.1.sm.mk
- Zjn_sc00004.1.g06600.1.sm.mkhc
- Zjn_sc00006.1.g03690.1.am.mk
- Zjn_sc00008.1.g00990.1.am.mk
- Zjn_sc00011.1.g00940.1.am.mk
- Zjn_sc00011.1.g03140.1.am.mk
- Zjn_sc00012.1.g03770.1.sm.mk
- Zjn_sc00014.1.g10180.1.am.mk
- Zjn_sc00029.1.g05630.1.am.mk
- Zjn_sc00029.1.g05640.1.am.mk
- Zjn_sc00029.1.g05650.1.am.mk
- Zjn_sc00047.1.g02740.1.am.mk
- Zjn_sc00049.1.g00820.1.am.mk
- Zjn_sc00058.1.g03180.1.am.mk
- Zjn_sc00066.1.g02370.1.am.mk
- Zjn_sc00067.1.g01200.1.am.mk
- Zjn_sc00069.1.g03170.1.am.mk
- Zjn_sc00154.1.g00130.1.am.mk
